AGORA2 Ruminococcus bromii ERR1022486, a genome-scale metabolic model of Ruminococcus bromii ERR1022486: subsystems with one or two reactions

Purine catabolism
- 5-amino-1-(5-phospho-D-ribosyl)imidazole-4-carboxylate + proton → 5-amino-1-(5-phospho-D-ribosyl)imidazole + Carbon dioxide in the cytosol. 5aizc decarboxylase (EC 4.1.1.21), encoded by (ERR1022486.contigs.RAST.CDS.2056 and unknown gene) or ERR1022486.contigs.RAST.CDS.2056.
- Diphosphate + Xanthosine 5-phosphate ⇌ 5-Phospho-alpha-D-ribose 1-diphosphate + Xanthine in the cytosol. Xanthine phosphoribosyltransferase, reversible (EC 2.4.2.22, 2.4.2.8), encoded by ERR1022486.contigs.RAST.CDS.1383 or ERR1022486.contigs.RAST.CDS.461.

Fatty acid oxidation
- acyl carrier protein + Acetyl-CoA ⇌ Acetyl-ACP + Coenzyme A in the cytosol. Acetyl Coenzyme A Acp Transacylase (EC 2.3.1.38), encoded by (ERR1022486.contigs.RAST.CDS.1713 or ERR1022486.contigs.RAST.CDS.1799 or ERR1022486.contigs.RAST.CDS.591) and unknown gene.
- acyl carrier protein + Malonyl-CoA ⇌ Coenzyme A + Malonyl-[acyl-carrier protein] in the cytosol. Malonyl Coenzyme A-Acp Transacylase (EC 2.3.1.85), encoded by ERR1022486.contigs.RAST.CDS.589.

Biotin metabolism
- 8-Amino-7-oxononanoate + S-Adenosyl-L-methionine ⇌ S-Adenosyl-4-methylthio-2-oxobutanoate + 7,8-Diaminononanoate in the cytosol. adenosylmethionine-8-amino-7-oxononanoate transaminase (EC 2.6.1.62), encoded by ERR1022486.contigs.RAST.CDS.460.
- Holocarboxylase (biotin covalent bound to Lys residue of apoC) + ATP + Bicarbonate → ADP + Carboxybiotin-carboxyl-carrier protein + proton + hydrogenphosphate in the cytosol. biotin-carboxyl-carrier-protein:carbon-dioxide ligase (ADP-forming), encoded by ERR1022486.contigs.RAST.CDS.592 and unknown gene and ERR1022486.contigs.RAST.CDS.594 and ERR1022486.contigs.RAST.CDS.1598.

Glutathione metabolism
- L-cysteinylglycine + Water → L-cysteine + Glycine in the cytosol. Alanyl Aminopeptidase (Cys-Gly) (EC 3.4.11.1, 3.4.11.2, 3.4.11.23, 3.4.13.-, 3.4.13.18), encoded by (ERR1022486.contigs.RAST.CDS.707 or ERR1022486.contigs.RAST.CDS.2164) or ERR1022486.contigs.RAST.CDS.2204.

Beta-alanine metabolism
- L-aspartate + proton → beta-alanine + Carbon dioxide in the cytosol. Aspartate 1-Decarboxylase (EC 4.1.1.11, 4.1.1.15), no gene assigned.

Benzoate degradation
- 2-Carboxy-2,5-dihydro-5-oxofuran-2-acetate + proton → 5-Oxo-4,5-dihydrofuran-2-acetate + Carbon dioxide in the cytosol. 4-carboxymuconolactone decarboxylase (EC 4.1.1.44), encoded by ERR1022486.contigs.RAST.CDS.1890 or ERR1022486.contigs.RAST.CDS.269.

Pyrimidine catabolism
- dCMP + Water + proton ⇌ dUMP + Ammonium in the cytosol. DCMP Deaminase (EC 3.5.4.12), encoded by ERR1022486.contigs.RAST.CDS.1679.
- dUTP + Water → dUMP + proton + Diphosphate in the cytosol. DUTP Diphosphatase (EC 3.6.1.-, 3.6.1.23, 3.6.1.9), encoded by ERR1022486.contigs.RAST.CDS.1175.

Fructose and mannose metabolism
- D-Fructose 1-phosphate ⇌ Dihydroxyacetone phosphate + D-Glyceraldehyde in the cytosol. D-Fructose 1-Phosphate D-Glyceraldehyde-3-Phosphate-Lyase (EC 4.1.2.13), encoded by ERR1022486.contigs.RAST.CDS.1066.
- D-Mannose 1-phosphate ⇌ D-Mannose 6-phosphate in the cytosol. Phosphomannomutase (EC 5.4.2.8), encoded by ERR1022486.contigs.RAST.CDS.2241 or ERR1022486.contigs.RAST.CDS.260.

Nucleotide sugar metabolism
- dTTP + D-Glucose 1-phosphate + proton → dTDP-glucose(2-) + Diphosphate in the cytosol. Glucose-1-Phosphate Thymidylyltransferase (EC 2.7.7.24), encoded by ERR1022486.contigs.RAST.CDS.1286.
- dTDP-glucose(2-) → dTDP-4-dehydro-6-deoxy-alpha-D-glucose(2-) + Water in the cytosol. DTDPglucose 4, 6-Dehydratase (EC 4.2.1.46), encoded by ERR1022486.contigs.RAST.CDS.1941 or ERR1022486.contigs.RAST.CDS.2072 or ERR1022486.contigs.RAST.CDS.891.

tRNA Charging
- L-Glutamyl-tRNA(Glu) + proton + Nicotinamide adenine dinucleotide phosphate - reduced → L-Glutamate 1-semialdehyde + Nicotinamide adenine dinucleotide phosphate + tRNA (Glu) in the cytosol. glutamyl-tRNA reductase (EC 1.2.1.70), encoded by ERR1022486.contigs.RAST.CDS.1782.
- ATP + L-glutamate + tRNA (Glu) → AMP + L-Glutamyl-tRNA(Glu) + Diphosphate in the cytosol. Glutamyl-tRNA synthetase (EC 6.1.1.17), encoded by ERR1022486.contigs.RAST.CDS.345.

Tetrahydrobiopterin metabolism
- GTP + Water → 7,8-dihydroneopterin 3-triphosphate(4-) + Formate + proton in the cytosol. GTP Cyclohydrolase I (EC 3.5.4.16), no gene assigned.

Miscellaneous
- Carbon dioxide + Water ⇌ proton + Bicarbonate in the cytosol. Carboxylic Acid Dissociation (EC 4.2.1.1), no gene assigned.

Stickland reaction
- 3-methyl-2-oxopentanoate + Water + Nicotinamide adenine dinucleotide → 2-methylbutyrate + Carbon dioxide + proton + Nicotinamide adenine dinucleotide - reduced in the cytosol. L-isoleucine Stickland reaction, second step, no gene assigned.

Squalene and cholesterol synthesis
- Isopentenyl diphosphate ⇌ Dimethylallyl diphosphate in the cytosol. Isopentenyl-Diphosphate D-Isomerase (EC 5.3.3.2), no gene assigned.

Glyoxylate and dicarboxylate metabolism
- 2-phosphonatoglycolate(3-) + Water → glycolate + hydrogenphosphate in the cytosol. Phosphoglycolate Phosphatase (EC 3.1.3.18), encoded by ERR1022486.contigs.RAST.CDS.570 or ERR1022486.contigs.RAST.CDS.1607.
- L-tartrate → Water + Oxaloacetate in the cytosol. L(+)-tartrate dehydratase (EC 4.2.1.32), encoded by ERR1022486.contigs.RAST.CDS.1141 or ERR1022486.contigs.RAST.CDS.1142.

CoA catabolism
- Water + (R)-Pantothenate ⇌ beta-alanine + (R)-Pantoate in the cytosol. Pantothenate amidohydrolase, no gene assigned.

Oxidative phosphorylation
- Water + Diphosphate → proton + 2 hydrogenphosphate in the cytosol. Inorganic Diphosphatase (EC 3.6.1.1), encoded by ERR1022486.contigs.RAST.CDS.953.

ROS detoxification
- Hydrogen peroxide + Reduced thioredoxin → 2 Water + Oxidized thioredoxin in the cytosol. hydrogen peroxide reductase (thioredoxin) (EC 1.11.1.7), encoded by ERR1022486.contigs.RAST.CDS.387 or ERR1022486.contigs.RAST.CDS.1772 or ERR1022486.contigs.RAST.CDS.210.